Lipoprotein biosynthesis (diacylglyceryl transfer) in Muribacter muris

Class: Protein modification. Proteins placed by automatic annotation (unreviewed entries).

Member: phosphatidylglycerol--prolipoprotein diacylglyceryl transferase (EC 2.5.1.145). Genes: lgt (RO21_09480, A0A0J5P319)
  L-cysteinyl-[prolipoprotein] + a 1,2-diacyl-sn-glycero-3-phospho-(1'-sn-glycerol) = an S-1,2-diacyl-sn-glyceryl-L-cysteinyl-[prolipoprotein] + sn-glycerol 1-phosphate + H(+) [RHEA:56712]
